Organism: Gossypium trilobum. Proteins placed by automatic annotation (unreviewed entries).

Sub-pathway: chorismate from D-erythrose 4-phosphate and phosphoenolpyruvate
Step 1 of 7: 3-deoxy-7-phosphoheptulonate synthase (EC 2.5.1.54). Genes: Gotri_000549 (A0A7J9FBY9), Gotri_000548 (A0A7J9FC20)
  D-erythrose 4-phosphate + phosphoenolpyruvate + H2O = 7-phospho-2-dehydro-3-deoxy-D-arabino-heptonate + phosphate [RHEA:14717]
Step 6 of 7: 3-phosphoshikimate 1-carboxyvinyltransferase (EC 2.5.1.19). Genes: Gotri_021040 (A0A7J9DBF8)
  3-phosphoshikimate + phosphoenolpyruvate = 5-O-(1-carboxyvinyl)-3-phosphoshikimate + phosphate [RHEA:21256]
Step 7 of 7: chorismate synthase (EC 4.2.3.5). Genes: Gotri_011089 (A0A7J9ESJ5), Gotri_004765 (A0A7J9F5W6), Gotri_004761 (A0A7J9F6U8)
  5-O-(1-carboxyvinyl)-3-phosphoshikimate = chorismate + phosphate [RHEA:21020]

Not placed at a step:
Other members. Genes: Gotri_013567 (A0A7J9DTX7), Gotri_004761 (A0A7J9F5V8), Gotri_004765 (A0A7J9F806)

Pathway: chorismate biosynthesis (metabolic intermediate biosynthesis) in Gossypium trilobum.
